Organism: Thermus thermophilus HB27. Proteins placed by automatic annotation (unreviewed entries).

Sub-pathway: glutaryl-CoA from L-lysine
Step 6 of 6: dihydrolipoyllysine-residue succinyltransferase (EC 2.3.1.61). Genes: TT_C1699 (Q72GZ6)
  N(6)-[(R)-dihydrolipoyl]-L-lysyl-[protein] + succinyl-CoA = N(6)-[(R)-S(8)-succinyldihydrolipoyl]-L-lysyl-[protein] + CoA [RHEA:15213]

Pathway: L-lysine degradation via saccharopine pathway (amino-acid degradation) in Thermus thermophilus HB27.
